L-tyrosine degradation I

Organism: Arabidopsis lyrata
Source: AlyrataCyc enzyme list, placed on PMN pathways by enzyme name (computationally predicted pathway/genome database)

Reactions in order:
1. L-tyrosine + 2-oxoglutarate <=> 3-(4-hydroxyphenyl)pyruvate + L-glutamate (EC 2.6.1.1, 2.6.1.57, 2.6.1.5, 2.6.1.27; TYROSINE-AMINOTRANSFERASE-RXN)
   enzyme: tyrosine aminotransferase, encoded by AL7G45110, AL5G29260, AL5G13060, AL2G28140, AL2G29950, AL2G41140, AL891U10020, AL4G11630, AL8G29110, AL8G25940
2. 3-(4-hydroxyphenyl)pyruvate + dioxygen => CO2 + homogentisate (EC 1.13.11.27; 4-HYDROXYPHENYLPYRUVATE-DIOXYGENASE-RXN)
   enzyme: 4-hydroxyphenylpyruvate dioxygenase, encoded by AL1G16600
3. dioxygen + homogentisate => H+ + 4-maleyl-acetoacetate (EC 1.13.11.5; HOMOGENTISATE-12-DIOXYGENASE-RXN)
   enzyme: homogentisate oxygenase, encoded by AL8G29200
4. 4-maleyl-acetoacetate => 4-fumaryl-acetoacetate (EC 5.2.1.2; MALEYLACETOACETATE-ISOMERASE-RXN)
   no enzyme is linked to this step in the database
5. 4-fumaryl-acetoacetate + H2O => fumarate + acetoacetate + H+ (EC 3.7.1.2; FUMARYLACETOACETASE-RXN)
   enzyme: fumarylacetoacetate hydrolase, encoded by AL1G23300

Genes (13): AL7G45110, AL5G29260, AL5G13060, AL2G28140, AL2G29950, AL2G41140, AL891U10020, AL4G11630, AL8G29110, AL8G25940, AL1G16600, AL8G29200, AL1G23300

Identifier: TYRFUMCAT-PWY
Synonyms: tyrosine fumarate catabolism
Pathway class: L-tyrosine Degradation
Evidence in the reference record: computational

Summary (from the reference record of this pathway):
This pathway of L-tyrosine degradation has been characterized in mammals, some bacteria, and the fungi Aspergillus nidulans and Aspergillus fumigatus [PMID 9734339, 7568087, 15262943, 19028908] and reviewed in [PMID 15581571] and [PMID 11567547]. L-Phenylalanine degradation shares this pathway after its initial hydroxylation to L-tyrosine (see MetaCyc pathway L-phenylalanine degradation I (aerobic)). Aspergillus nidulans also degrades phenylacetate via 2-hydroxyphenylacetate to homogentisate using this pathway [PMID 7673153]. The pathway ends in intermediates of central metabolism, as indicated by the pathway links. Deficiencies of enzymes in this pathway have been associated with several human genetic disorders (as indicated in the comments for the individual enzymes in this pathway). Homogentisate is a central intermediate. In addition to being further catabolized, it can also be a biosynthetic precursor for melanins (in [PMID 8071207]), and is used by higher plants in the biosynthesis of plastoquinone and tocopherols (in [PMID 15157070] and reviewed in [PMID 15581571]) (see MetaCyc pathways plastoquinol-9 biosynthesis I and vitamin E biosynthesis (tocopherols)).

This pathway does not occur in Escherichia coli and Salmonella, which cannot utilize L-tyrosine as a carbon and energy source (McFall, E. and Newman E. G. in [Neidhardt87]). The pathway is also lacking in the yeast Saccharomyces cerevisiae which uses a limited number of carbon sources for growth, but can use most amino acids as sole nitrogen source (in [PMID 15933030]) (see MetaCyc pathways L-phenylalanine degradation II (anaerobic) and L-phenylalanine degradation III).

A variation of this pathway has been reported in some Gram positive bacteria that can degrade L-tyrosine via 2,5-dihydroxyphenylacetate (homoprotocatechuate), rather than homogentisate, to pyruvate and succinate [PMID 931949, 20216]. Another variation has been shown in the gram positive bacterium Nocardia sp. 239 which can degrade L-tyrosine to homogentisate via p-hydroxyphenylpyruvate, p-hydroxyphenylacetaldehyde, and p-hydroxyphenylacetate. D- and L-phenylalanine were similarly degraded by this organism via the corresponding non-hydroxylated compounds [deBoer88a]. There is also evidence that the yeast Yarrowia lipolytica can degrade tyrosine to homogentisate through these intermediates [PMID 11472920]. Among the archaea, however, there is little information regarding aromatic amino acid degradation, even in the well studied hyperthermophile Pyrococcus furiosus (in [PMID 15803651]), although a preliminary pathway has been proposed [PMID 8206994].
